A KEGG organism pathway
Organism: Desulfuromonas soudanensis (Prokaryotes > Bacteria > Thermodesulfobacteriota > Desulfuromonas)
Projected from a reference pathway through KEGG orthologs, so not all of it need apply to this organism.

[Reaction sequence 1]
Step 1: Acetyl-CoA + Oxaloacetate <=> Citrate. Citrate + CoA <=> Acetyl-CoA + H2O + Oxaloacetate (R00351, EC 2.3.3.1). Catalysed by citrate synthase: gltA (DSOUD_1023).
Step 2: Citrate <=> Isocitrate. Citrate <=> cis-Aconitate + H2O (R01325, EC 4.2.1.3). Catalysed by aconitate hydratase 2 / 2-methylisocitrate dehydratase: acnB (DSOUD_1494); aconitate hydratase A / 2-methylisocitrate dehydratase: DSOUD_0751, acnA (DSOUD_2757). Then: Isocitrate <=> cis-Aconitate + H2O (R01900, EC 4.2.1.3). Catalysed by aconitate hydratase 2 / 2-methylisocitrate dehydratase: acnB; aconitate hydratase A / 2-methylisocitrate dehydratase: DSOUD_0751, acnA. Alternatively: Citrate <=> Isocitrate (R01324, EC 4.2.1.3). Catalysed by aconitate hydratase 2 / 2-methylisocitrate dehydratase: acnB; aconitate hydratase A / 2-methylisocitrate dehydratase: DSOUD_0751, acnA.
Step 3: Isocitrate => 2-Oxoglutarate. Isocitrate + NADP+ <=> Oxalosuccinate + NADPH + H+ (R01899, EC 1.1.1.42). Catalysed by isocitrate dehydrogenase: icd (DSOUD_1473). Then: Oxalosuccinate <=> 2-Oxoglutarate + CO2 (R00268, EC 1.1.1.42). Catalysed by isocitrate dehydrogenase: icd. Alternatively: Isocitrate + NADP+ <=> 2-Oxoglutarate + CO2 + NADPH + H+ (R00267, EC 1.1.1.42). Catalysed by isocitrate dehydrogenase: icd.
Step 4: 2-Oxoglutarate + Enzyme N6-(lipoyl)lysine => [Dihydrolipoyllysine-residue succinyltransferase] S-succinyldihydrolipoyllysine. 2-Oxoglutarate + Thiamin diphosphate <=> 3-Carboxy-1-hydroxypropyl-ThPP + CO2 (R00621, EC 1.2.4.2). Catalysed by 2-oxoglutarate dehydrogenase E1 component: sucA (DSOUD_3142). Then: 3-Carboxy-1-hydroxypropyl-ThPP + Enzyme N6-(lipoyl)lysine <=> [Dihydrolipoyllysine-residue succinyltransferase] S-succinyldihydrolipoyllysine + Thiamin diphosphate (R03316, EC 1.2.4.2). Catalysed by 2-oxoglutarate dehydrogenase E1 component: sucA. Alternatively: 2-Oxoglutarate + Enzyme N6-(lipoyl)lysine <=> [Dihydrolipoyllysine-residue succinyltransferase] S-succinyldihydrolipoyllysine + CO2 (R01700, EC 1.2.4.2). Catalysed by 2-oxoglutarate dehydrogenase E1 component: sucA.
Step 5: [Dihydrolipoyllysine-residue succinyltransferase] S-succinyldihydrolipoyllysine <=> Succinyl-CoA + Enzyme N6-(dihydrolipoyl)lysine. Succinyl-CoA + Enzyme N6-(dihydrolipoyl)lysine <=> CoA + [Dihydrolipoyllysine-residue succinyltransferase] S-succinyldihydrolipoyllysine (R02570, EC 2.3.1.61). Catalysed by 2-oxoglutarate dehydrogenase E2 component (dihydrolipoamide succinyltransferase): sucB (DSOUD_3141).
Step 6: Enzyme N6-(dihydrolipoyl)lysine <=> Enzyme N6-(lipoyl)lysine. Enzyme N6-(dihydrolipoyl)lysine + NAD+ <=> Enzyme N6-(lipoyl)lysine + NADH + H+ (R07618, EC 1.8.1.4). Catalysed by dihydrolipoyl dehydrogenase: lpdA-1 (DSOUD_2790).
Alternative to steps 4-5: 2-Oxoglutarate <=> Succinyl-CoA. 2 Reduced ferredoxin + Succinyl-CoA + CO2 + 2 H+ <=> 2 Oxidized ferredoxin + 2-Oxoglutarate + CoA (R01197, EC 1.2.7.11, 1.2.7.3). Catalysed by 2-oxoglutarate/2-oxoacid ferredoxin oxidoreductase subunit alpha: korA (DSOUD_1470), vorA (DSOUD_1747); 2-oxoglutarate/2-oxoacid ferredoxin oxidoreductase subunit beta: korB (DSOUD_1469), vorB (DSOUD_1748); 2-oxoglutarate ferredoxin oxidoreductase subunit delta: korD (DSOUD_1471), vorD (DSOUD_1746); 2-oxoglutarate ferredoxin oxidoreductase subunit gamma: korC (DSOUD_1468), vorC (DSOUD_1749).
Step 7: Succinyl-CoA <=> Succinate. ATP + Succinate + CoA <=> ADP + Orthophosphate + Succinyl-CoA (R00405, EC 6.2.1.5). Catalysed by succinyl-CoA synthetase alpha subunit: sucD (DSOUD_3446); succinyl-CoA synthetase beta subunit: sucC (DSOUD_3447).
Step 8: Succinate <=> Fumarate. Quinone + Succinate <=> Hydroquinone + Fumarate (R02164, EC 1.3.5.1). Catalysed by succinate dehydrogenase flavoprotein subunit: frdA (DSOUD_1643); succinate dehydrogenase iron-sulfur subunit: frdB (DSOUD_1644); succinate dehydrogenase cytochrome b subunit: frdC (DSOUD_1642).
Step 9: Fumarate <=> (S)-Malate. (S)-Malate <=> Fumarate + H2O (R01082, EC 4.2.1.2). Catalysed by fumarate hydratase, class I: fumB (DSOUD_2216); fumarate hydratase, class II: aspA (DSOUD_0283).
Step 10: (S)-Malate <=> Oxaloacetate. (S)-Malate + NAD+ <=> Oxaloacetate + NADH + H+ (R00342, EC 1.1.1.37). Catalysed by malate dehydrogenase: mdh (DSOUD_1472).

[Reaction sequence 2]
Step 1: Pyruvate + Thiamin diphosphate => 2-(alpha-Hydroxyethyl)thiamine diphosphate. Pyruvate + Thiamin diphosphate <=> 2-(alpha-Hydroxyethyl)thiamine diphosphate + CO2 (R00014, EC 1.2.4.1). Catalysed by pyruvate dehydrogenase E1 component subunit alpha: pdhA (DSOUD_2781), bkdA (DSOUD_2892); pyruvate dehydrogenase E1 component subunit beta: pdhB (DSOUD_2780), bkdB (DSOUD_2893).
Step 2: 2-(alpha-Hydroxyethyl)thiamine diphosphate + Enzyme N6-(lipoyl)lysine <=> [Dihydrolipoyllysine-residue acetyltransferase] S-acetyldihydrolipoyllysine + Thiamin diphosphate (R03270, EC 1.2.4.1). Catalysed by pyruvate dehydrogenase E1 component subunit alpha: pdhA, bkdA; pyruvate dehydrogenase E1 component subunit beta: pdhB, bkdB.
Step 3: [Dihydrolipoyllysine-residue acetyltransferase] S-acetyldihydrolipoyllysine <=> Acetyl-CoA + Enzyme N6-(dihydrolipoyl)lysine. Acetyl-CoA + Enzyme N6-(dihydrolipoyl)lysine <=> CoA + [Dihydrolipoyllysine-residue acetyltransferase] S-acetyldihydrolipoyllysine (R02569, EC 2.3.1.12). Catalysed by pyruvate dehydrogenase E2 component (dihydrolipoyllysine-residue acetyltransferase): DSOUD_2779, bkdF (DSOUD_2894).
Alternative to steps 1-3: Pyruvate => Acetyl-CoA. Pyruvate + CoA + NAD+ <=> Acetyl-CoA + CO2 + NADH + H+ (R00209, EC 1.2.1.104). Catalysed by pyruvate dehydrogenase E1 component subunit alpha: pdhA, bkdA; pyruvate dehydrogenase E1 component subunit beta: pdhB, bkdB; dihydrolipoyl dehydrogenase: lpdA-1; pyruvate dehydrogenase E2 component (dihydrolipoyllysine-residue acetyltransferase): DSOUD_2779, bkdF. Alternatively: 2 Reduced ferredoxin + Acetyl-CoA + CO2 + 2 H+ <=> 2 Oxidized ferredoxin + Pyruvate + CoA (R01196, EC 1.2.7.1, 1.2.7.11). Catalysed by 2-oxoglutarate/2-oxoacid ferredoxin oxidoreductase subunit alpha: korA, vorA; 2-oxoglutarate/2-oxoacid ferredoxin oxidoreductase subunit beta: korB, vorB; pyruvate-ferredoxin/flavodoxin oxidoreductase: por-1 (DSOUD_0297), por-2 (DSOUD_0375). Alternatively: Pyruvate + CoA + Oxidized flavodoxin <=> Acetyl-CoA + CO2 + Reduced flavodoxin (R10866, EC 1.2.8.1). Catalysed by pyruvate-ferredoxin/flavodoxin oxidoreductase: por-1, por-2.
Step 4: Enzyme N6-(dihydrolipoyl)lysine <=> Enzyme N6-(lipoyl)lysine. Reaction R07618 (lpdA-1), as in step 6 of reaction sequence 1.

[Further reactions]
Oxaloacetate => Phosphoenolpyruvate. ATP + Oxaloacetate <=> ADP + Phosphoenolpyruvate + CO2 (R00341, EC 4.1.1.49). Catalysed by phosphoenolpyruvate carboxykinase (ATP): DSOUD_0091, DSOUD_1371.
Pyruvate => Oxaloacetate. ATP + Pyruvate + HCO3- <=> ADP + Orthophosphate + Oxaloacetate (R00344, EC 6.4.1.1). Catalysed by pyruvate carboxylase: pyc (DSOUD_1251).

[Compounds on the reference map, across all species]
Pyruvate; Acetyl-CoA; 2-Oxoglutarate; Oxaloacetate; Succinate; Thiamin diphosphate; Phosphoenolpyruvate; Succinyl-CoA; Fumarate; (S)-Malate; Citrate; Isocitrate; cis-Aconitate; 2-(alpha-Hydroxyethyl)thiamine diphosphate; Oxalosuccinate; 3-Carboxy-1-hydroxypropyl-ThPP; Enzyme N6-(lipoyl)lysine; Enzyme N6-(dihydrolipoyl)lysine; [Dihydrolipoyllysine-residue succinyltransferase] S-succinyldihydrolipoyllysine; [Dihydrolipoyllysine-residue acetyltransferase] S-acetyldihydrolipoyllysine

This pathway is Citrate cycle (TCA cycle) - Desulfuromonas soudanensis.
KEGG pathway des00020
Class: Metabolism > Carbohydrate metabolism

The citrate cycle (TCA cycle, Krebs cycle) is an important aerobic pathway for the final steps of the oxidation of carbohydrates and fatty acids. The cycle starts with acetyl-CoA, the activated form of acetate, derived from glycolysis and pyruvate oxidation for carbohydrates and from beta oxidation of fatty acids. The two-carbon acetyl group in acetyl-CoA is transferred to the four-carbon compound of oxaloacetate to form the six-carbon compound of citrate. In a series of reactions two carbons in citrate are oxidized to CO2 and the reaction pathway supplies NADH for use in the oxidative phosphorylation and other metabolic processes. The pathway also supplies important precursor metabolites including 2-oxoglutarate. At the end of the cycle the remaining four-carbon part is transformed back to oxaloacetate. According to the genome sequence data, many organisms seem to lack genes for the full cycle, but contain genes for specific segments.

[Modules complete in this genome]
Citrate cycle, first carbon oxidation, oxaloacetate => 2-oxoglutarate (M00010)
Citrate cycle, second carbon oxidation, 2-oxoglutarate => oxaloacetate (M00011)
Gluconeogenesis, oxaloacetate => fructose-6P (M00003)
Citrate cycle (TCA cycle, Krebs cycle) (M00009)
Pyruvate oxidation, pyruvate => acetyl-CoA (M00307)

[Related pathways]
Glycolysis / Gluconeogenesis; Ascorbate and aldarate metabolism; Fatty acid biosynthesis; Fatty acid degradation; Oxidative phosphorylation; Arginine biosynthesis; Alanine, aspartate and glutamate metabolism; Valine, leucine and isoleucine degradation; Tyrosine metabolism; D-Amino acid metabolism; Glyoxylate and dicarboxylate metabolism
